A KEGG organism pathway
Organism: Lethenteron reissneri (Far Eastern brook lamprey) (Eukaryotes > Animals > other Vertebrates > Jawless fishes)
Projected from a reference pathway through KEGG orthologs, so not all of it need apply to this organism.

[Reaction sequence 1 (genes listed for only part of it)]
1) Ammonia => L-Glutamine. ATP + L-Glutamate + Ammonia <=> ADP + Orthophosphate + L-Glutamine (R00253, EC 6.3.1.2). Catalysed by glutamine synthetase: GLUL (133354756).
2) L-Glutamine => Carbamoyl phosphate. 2 ATP + L-Glutamine + HCO3- + H2O <=> 2 ADP + Orthophosphate + L-Glutamate + Carbamoyl phosphate (R00575, EC 6.3.5.5). Catalysed by carbamoyl-phosphate synthase / aspartate carbamoyltransferase / dihydroorotase: 133347615.
3) Carbamoyl phosphate => L-Citrulline. Reaction R01398. No gene is listed for this step.
4) L-Citrulline => N-(L-Arginino)succinate. ATP + L-Citrulline + L-Aspartate <=> AMP + Diphosphate + N-(L-Arginino)succinate (R01954, EC 6.3.4.5). Catalysed by argininosuccinate synthase: ASS1 (133354650).
5) N-(L-Arginino)succinate => L-Arginine. N-(L-Arginino)succinate <=> Fumarate + L-Arginine (R01086, EC 4.3.2.1). Catalysed by argininosuccinate lyase: ASL (133342551).
6) L-Arginine => CO2 + Ammonia. Reaction R13308. No gene is listed for this step.

[Further reactions]
* N-Acetylornithine => L-Ornithine. N-Acetylornithine + H2O <=> Acetate + L-Ornithine (R00669, EC 3.5.1.14). Catalysed by aminoacylase: 133342526, 133342542.
* L-Arginine => L-Ornithine + Urea. L-Arginine + H2O <=> L-Ornithine + Urea (R00551, EC 3.5.3.1). Catalysed by arginase: 133347100.
* L-Glutamate <=> Ammonia. L-Glutamate + NAD+ + H2O <=> 2-Oxoglutarate + Ammonia + NADH + H+ (R00243, EC 1.4.1.3). Catalysed by glutamate dehydrogenase (NAD(P)+): GLUD1 (133350728), 133354333.
* L-Glutamate <=> Ammonia. L-Glutamate + NADP+ + H2O <=> 2-Oxoglutarate + Ammonia + NADPH + H+ (R00248, EC 1.4.1.3). Catalysed by glutamate dehydrogenase (NAD(P)+): GLUD1, 133354333.
* L-Arginine <=> L-Citrulline. 2 L-Arginine + 4 Oxygen + 3 NADPH + 3 H+ <=> 2 Nitric oxide + 2 L-Citrulline + 3 NADP+ + 4 H2O (R00557, EC 1.14.13.39). Catalysed by nitric-oxide synthase, brain: 133348491, 133348734, 133348736.
* L-Glutamine => Ammonia. L-Glutamine + H2O <=> L-Glutamate + Ammonia (R00256, EC 3.5.1.2, 6.3.5.5). Catalysed by glutaminase: 133344589, 133345388, 133357153; carbamoyl-phosphate synthase / aspartate carbamoyltransferase / dihydroorotase: 133347615.
* 2-Oxoglutarate => L-Glutamate. L-Alanine + 2-Oxoglutarate <=> Pyruvate + L-Glutamate (R00258, EC 2.6.1.2). Catalysed by alanine transaminase: 133350929.
* 2-Oxoglutarate => L-Glutamate. L-Aspartate + 2-Oxoglutarate <=> Oxaloacetate + L-Glutamate (R00355, EC 2.6.1.1). Catalysed by aspartate aminotransferase, cytoplasmic: 133340548; aspartate aminotransferase, mitochondrial: GOT2 (133350887).

The pathway described above: Arginine biosynthesis - Lethenteron reissneri (Far Eastern brook lamprey)
KEGG pathway lrj00220
Class: Metabolism > Amino acid metabolism
